Pathway: Glucagon signaling pathway - Bos mutus (wild yak)
KEGG pathway bom04922
Organism: Bos mutus (wild yak) (Eukaryotes > Animals > Mammals > Artiodactyla)
Derived from the reference map by orthology, which does not show that the pathway is active here.
Class: Organismal Systems > Endocrine system

Glucagon is conventionally regarded as a counterregulatory hormone for insulin and plays a critical anti-hypoglycemic role by maintaining glucose homeostasis in both animals and humans. To increase blood glucose, glucagon promotes hepatic glucose output by increasing glycogenolysis and gluconeogenesis and by decreasing glycogenesis and glycolysis in a concerted fashion via multiple mechanisms. Glucagon also stimulates hepatic mitochondrial beta-oxidation to supply energy for glucose production. Glucagon performs its main effect via activation of adenylate cyclase. The adenylate-cyclase-derived cAMP activates protein kinase A (PKA), which then phosphorylates downstream targets, such as cAMP response element binding protein (CREB) and the bifunctional enzyme 6-phosphofructo-2-kinase/ fructose-2,6-bisphosphatase (one of the isoforms being PFK/FBPase 1, encoded by PFKFB1).

[Interactions and regulation (reference wiring, genes placed by orthology)]
AKT2/AKT3/AKT1 activates PDE3B.
PDE3B inhibits 3',5'-Cyclic AMP.
3',5'-Cyclic AMP activates PRKACA/PRKACB.
PRKACA/PRKACB activates CREB1 group (CREB1, ATF2, ATF4, CREB3L4, CREB3L1, CREB3L2, CREB3L3, CREB3, CREB5), ITPR1/ITPR2/ITPR3, PFKFB1/102284536 [PFKFB1] and the complex of PHKA2 group (PHKA2, PHKA1, PHKG1, PHKG2, 102274220 [PHKA_B]) + CALML6 group (CALML6, CALM1, CALM2, CALM3, CALML3, CALML4, 102280361 [CALM], 102287375 [CALM], 102265605 [CALM], 102266295 [CALM], 102271961 [CALM]) by phosphorylation.
PRKACA/PRKACB inhibits SIK2, GYS2/GYS1 and PKM by phosphorylation.
PRKACA/PRKACB indirectly activates PPP4R3B/PPP4R3A/PPP4C and PRKAA2 group (PRKAA2, PRKAA1, PRKAB1, PRKAB2, PRKAG3, PRKAG2, PRKAG1).
CREB1 group changes state to CREB1 group.
PPP4R3B/PPP4R3A/PPP4C inhibits CRTC2 by dephosphorylation.
CRTC2 changes state to CRTC2.
SIK2 inhibits CRTC2 by phosphorylation.
PRKAA2 group inhibits ACACA/ACACB by phosphorylation.
The complex of PHKA2 group + CALML6 group activates PYGM/PYGL/PYGB by phosphorylation.
The complex of CREB1 group + CRTC2 + CREBBP/EP300 induces expression of PPARGC1A, SIK1, G6PC2/G6PC1/G6PC3, PCK1/PCK2 and CPT1A/CPT1B/CPT1C.
PPARGC1A changes state to PPARGC1A.
SIK1 inhibits CRTC2 by phosphorylation.
GCG activates GCGR.
GCGR activates 102266153 [GNAS]/102286123 [GNAS] and GNAQ.
GNAQ activates PLCB4 group (PLCB4, PLCB2, PLCB1, PLCB3).
PLCB4 group activates D-myo-Inositol 1,4,5-trisphosphate.
D-myo-Inositol 1,4,5-trisphosphate activates ITPR1/ITPR2/ITPR3.
102266153 [GNAS]/102286123 [GNAS] activates ADCY2.
ADCY2 activates 3',5'-Cyclic AMP.
Calcium cation activates CAMK2B group (CAMK2B, CAMK2A, CAMK2G, CAMK2D) and PPP3CB group (PPP3CB, PPP3CC, PPP3CA, PPP3R1, PPP3R2).
PPP3CB group activates CRTC2 by dephosphorylation.
CAMK2B group indirectly activates FOXO1 by phosphorylation.
FOXO1 changes state to FOXO1.
The complex of PPARGC1A + PPARA induces expression of G6PC2/G6PC1/G6PC3, PCK1/PCK2 and CPT1A/CPT1B/CPT1C.
The complex of PPARGC1A + FOXO1 induces expression of G6PC2/G6PC1/G6PC3, PCK1/PCK2 and CPT1A/CPT1B/CPT1C.
Malonyl-CoA inhibits CPT1A/CPT1B/CPT1C.
PRMT1 activates FOXO1.
beta-D-Fructose 2,6-bisphosphate activates PFKP/PFKM/PFKL.
beta-D-Fructose 2,6-bisphosphate inhibits FBP1/FBP2.

[Genes]
AKT2 (102275199): AKT serine/threonine kinase 2 [K04456; EC 2.7.11.1]
AKT3 (102265427): RAC-gamma serine/threonine-protein kinase isoform X1 [K04456; EC 2.7.11.1]
AKT1 (102283212): RAC-alpha serine/threonine-protein kinase [K04456; EC 2.7.11.1]
PDE3B (102285991): cGMP-inhibited 3',5'-cyclic phosphodiesterase 3B [K13296; EC 3.1.4.17]
GCG (102265240): glucagon [K05259]
GCGR (102283627): glucagon receptor [K04583]
102266153: guanine nucleotide-binding protein G(s) subunit alpha isoforms XLas [K04632]
102286123: neuroendocrine secretory protein 55 [K04632]
ADCY2 (102274117): adenylate cyclase type 2 [K08042; EC 4.6.1.1]
PRKACA (102281757): LOW QUALITY PROTEIN: cAMP-dependent protein kinase catalytic subunit alpha [K04345; EC 2.7.11.11]
PRKACB (102269124): cAMP-dependent protein kinase catalytic subunit beta isoform X1 [K04345; EC 2.7.11.11]
CREB1 (102281756): cyclic AMP-responsive element-binding protein 1 isoform X1 [K05870]
ATF2 (102283891): cyclic AMP-dependent transcription factor ATF-2 isoform X1 [K04450]
ATF4 (102267423): cyclic AMP-dependent transcription factor ATF-4 [K04374]
CREB3L4 (102281505): cyclic AMP-responsive element-binding protein 3-like protein 4 isoform X1 [K09048]
CREB3L1 (102268154): cyclic AMP-responsive element-binding protein 3-like protein 1 [K09048]
CREB3L2 (102264680): cyclic AMP-responsive element-binding protein 3-like protein 2 isoform X2 [K09048]
CREB3L3 (102271999): cyclic AMP-responsive element-binding protein 3-like protein 3 isoform X1 [K09048]
CREB3 (102277321): cyclic AMP-responsive element-binding protein 3 [K09048]
CREB5 (102275204): cyclic AMP-responsive element-binding protein 5 isoform X1 [K09047]
PPP4R3B (102279982): protein phosphatase 4 regulatory subunit 3B [K17491]
PPP4R3A (102284492): protein phosphatase 4 regulatory subunit 3A [K17491]
PPP4C (102271057): protein phosphatase 4 catalytic subunit [K15423; EC 3.1.3.16]
CRTC2 (102280934): CREB-regulated transcription coactivator 2 [K16333]
SIK2 (102264410): salt inducible kinase 2 [K16311; EC 2.7.11.1]
CREBBP (102264880): CREB-binding protein [K04498; EC 2.3.1.48]
EP300 (102273007): LOW QUALITY PROTEIN: histone acetyltransferase p300 [K04498; EC 2.3.1.48]
PPARGC1A (102275427): peroxisome proliferator-activated receptor gamma coactivator 1-alpha isoform X3 [K07202]
SIK1 (102286910): salt inducible kinase 1 [K19008; EC 2.7.11.1]
GNAQ (102287414): G protein subunit alpha q [K04634]
PLCB4 (102264989): 1-phosphatidylinositol 4,5-bisphosphate phosphodiesterase beta-4 isoform X1 [K05858; EC 3.1.4.11]
PLCB2 (102278948): LOW QUALITY PROTEIN: 1-phosphatidylinositol 4,5-bisphosphate phosphodiesterase beta-2 [K05858; EC 3.1.4.11]
PLCB1 (102273347): 1-phosphatidylinositol 4,5-bisphosphate phosphodiesterase beta-1 isoform X1 [K05858; EC 3.1.4.11]
PLCB3 (102276260): 1-phosphatidylinositol 4,5-bisphosphate phosphodiesterase beta-3 isoform X1 [K05858; EC 3.1.4.11]
ITPR1 (102269088): inositol 1,4,5-trisphosphate-gated calcium channel ITPR1 isoform X1 [K04958]
ITPR2 (102269013): inositol 1,4,5-trisphosphate-gated calcium channel ITPR2 isoform X1 [K04959]
ITPR3 (102271039): inositol 1,4,5-trisphosphate-gated calcium channel ITPR3 [K04960]
PPP3CB (102275863): serine/threonine-protein phosphatase 2B catalytic subunit beta isoform isoform X1 [K04348; EC 3.1.3.16]
PPP3CC (102286752): serine/threonine-protein phosphatase 2B catalytic subunit gamma isoform isoform X2 [K04348; EC 3.1.3.16]
PPP3CA (102266749): protein phosphatase 3 catalytic subunit alpha isoform X1 [K04348; EC 3.1.3.16]
PPP3R1 (102272271): calcineurin subunit B type 1 [K06268]
PPP3R2 (102277736): calcineurin subunit B type 2 [K06268]
CAMK2B (102281822): calcium/calmodulin-dependent protein kinase type II subunit beta isoform X1 [K04515; EC 2.7.11.17]
CAMK2A (102271451): calcium/calmodulin-dependent protein kinase type II subunit alpha [K04515; EC 2.7.11.17]
CAMK2G (102279381): calcium/calmodulin-dependent protein kinase type II subunit gamma isoform X1 [K04515; EC 2.7.11.17]
CAMK2D (102280002): calcium/calmodulin-dependent protein kinase type II subunit delta isoform X1 [K04515; EC 2.7.11.17]
FOXO1 (102284612): forkhead box protein O1 [K07201]
SIRT1 (102276604): sirtuin 1 [K11411; EC 2.3.1.286]
PPARA (102284417): peroxisome proliferator activated receptor alpha [K07294]
PRMT1 (102280048): protein arginine methyltransferase 1 [K11434; EC 2.1.1.319]
G6PC2 (102275376): glucose-6-phosphatase 2 [K01084; EC 3.1.3.9]
G6PC1 (102288249): glucose-6-phosphatase catalytic subunit 1 isoform X1 [K01084; EC 3.1.3.9]
G6PC3 (102276125): glucose-6-phosphatase 3 isoform X1 [K01084; EC 3.1.3.9]
PCK1 (102271756): LOW QUALITY PROTEIN: phosphoenolpyruvate carboxykinase, cytosolic [GTP] [K01596; EC 4.1.1.32]
PCK2 (102265930): phosphoenolpyruvate carboxykinase [GTP], mitochondrial [K01596; EC 4.1.1.32]
CPT1A (102265568): carnitine palmitoyltransferase 1A [K08765; EC 2.3.1.21]
CPT1B (102269192): carnitine palmitoyltransferase 1B [K19523; EC 2.3.1.21]
CPT1C (102287746): carnitine palmitoyltransferase 1C [K19524; EC 2.3.1.21]
GYS2 (102272943): glycogen [starch] synthase, liver isoform X1 [K00693; EC 2.4.1.11]
GYS1 (102278988): glycogen [starch] synthase, muscle [K00693; EC 2.4.1.11]
PHKA2 (102268378): phosphorylase b kinase regulatory subunit alpha, liver isoform isoform X1 [K07190]
PHKA1 (102271262): phosphorylase b kinase regulatory subunit alpha, skeletal muscle isoform isoform X2 [K07190]
102274220: phosphorylase b kinase regulatory subunit beta-like [K07190]
PHKG1 (102266225): phosphorylase kinase catalytic subunit gamma 1 [K00871; EC 2.7.11.19]
PHKG2 (102279229): phosphorylase b kinase gamma catalytic chain, liver/testis isoform [K00871; EC 2.7.11.19]
102280361: calmodulin-alpha [K02183]
CALML6 (102285968): LOW QUALITY PROTEIN: calmodulin-like protein 6 [K02183]
CALM1 (102281667): calmodulin-1 isoform X1 [K02183]
102287375: calmodulin [K02183]
CALM2 (102268061): calmodulin-2 isoform X2 [K02183]
102265605: calmodulin-alpha [K02183]
102266295: calmodulin [K02183]
CALM3 (102282476): calmodulin-3 [K02183]
CALML3 (102269657): calmodulin-like protein 3 [K02183]
102271961: calmodulin-2/4-like [K02183]
CALML4 (102284406): calmodulin-like protein 4 [K02183]
PYGM (102288373): glycogen phosphorylase, muscle form [K00688; EC 2.4.1.1]
PYGL (102270861): glycogen phosphorylase, liver form isoform X1 [K00688; EC 2.4.1.1]
PYGB (102268270): glycogen phosphorylase, brain form isoform X1 [K00688; EC 2.4.1.1]
102284536: 6-phosphofructo-2-kinase/fructose-2,6-bisphosphatase 1 [K19028; EC 2.7.1.105, 3.1.3.46]
PFKFB1 (102266564): 6-phosphofructo-2-kinase/fructose-2,6-biphosphatase 1 [K19028; EC 2.7.1.105, 3.1.3.46]
PRKAA2 (102270414): 5'-AMP-activated protein kinase catalytic subunit alpha-2 [K07198; EC 2.7.11.31]
PRKAA1 (102265959): 5'-AMP-activated protein kinase catalytic subunit alpha-1 isoform X1 [K07198; EC 2.7.11.31]
PRKAB1 (102278235): 5'-AMP-activated protein kinase subunit beta-1 [K07199]
PRKAB2 (102275377): 5'-AMP-activated protein kinase subunit beta-2 [K07199]
PRKAG3 (102276048): 5'-AMP-activated protein kinase subunit gamma-3 isoform X5 [K07200]
PRKAG2 (102277941): 5'-AMP-activated protein kinase subunit gamma-2 isoform X1 [K07200]
PRKAG1 (102268424): 5'-AMP-activated protein kinase subunit gamma-1 [K07200]
ACACA (102284276): acetyl-CoA carboxylase 1 isoform X1 [K11262; EC 6.4.1.2, 6.3.4.14, 2.1.3.15]
ACACB (102275206): LOW QUALITY PROTEIN: acetyl-CoA carboxylase 2 [K01946; EC 6.4.1.2, 6.3.4.14, 2.1.3.15]
SLC2A1 (102278454): solute carrier family 2 member 1 [K07299]
SLC2A2 (102277237): solute carrier family 2 member 2 [K07593]
GCK (102277785): hexokinase-4 isoform X1 [K12407; EC 2.7.1.2]
FBP1 (102285847): fructose-1,6-bisphosphatase 1 [K03841; EC 3.1.3.11]
FBP2 (102270280): fructose-1,6-bisphosphatase isozyme 2 [K03841; EC 3.1.3.11]
PFKP (102269659): ATP-dependent 6-phosphofructokinase, platelet type isoform X1 [K00850; EC 2.7.1.11]
PFKM (102285285): ATP-dependent 6-phosphofructokinase, muscle type [K00850; EC 2.7.1.11]
PFKL (102268656): ATP-dependent 6-phosphofructokinase, liver type [K00850; EC 2.7.1.11]
PGAM2 (102271561): phosphoglycerate mutase 2 [K01834; EC 5.4.2.11]
PGAM1 (102286777): phosphoglycerate mutase 1 [K01834; EC 5.4.2.11]
PGAM4 (102272524): phosphoglycerate mutase family member 4 [K01834; EC 5.4.2.11]
PKM (102283146): pyruvate kinase PKM isoform X2 [K00873; EC 2.7.1.40]
PDHA2 (102286090): pyruvate dehydrogenase E1 component subunit alpha, testis-specific form, mitochondrial isoform X1 [K00161; EC 1.2.4.1]
PDHA1 (102275901): pyruvate dehydrogenase E1 component subunit alpha, somatic form, mitochondrial [K00161; EC 1.2.4.1]
PDHB (102287624): pyruvate dehydrogenase E1 component subunit beta, mitochondrial [K00162; EC 1.2.4.1]
LDHB (102265127): L-lactate dehydrogenase B chain [K00016; EC 1.1.1.27]
LDHA (102274962): L-lactate dehydrogenase A chain [K00016; EC 1.1.1.27]
LDHC (102274105): L-lactate dehydrogenase C chain [K00016; EC 1.1.1.27]
LDHAL6B (102282411): lactate dehydrogenase A like 6B [K00016; EC 1.1.1.27]

[Compounds on the reference map, across all species]
Pyruvate; Acetyl-CoA; 2-Oxoglutarate; D-Glucose; Oxaloacetate; Acyl-CoA; Succinate; Phosphoenolpyruvate; Calcium cation; Malonyl-CoA; D-Fructose 6-phosphate; D-Glucose 1-phosphate; Fumarate; (S)-Malate; Citrate; Glycogen; (S)-Lactate; 3-Phospho-D-glycerate; Isocitrate; D-Fructose 1,6-bisphosphate; 3',5'-Cyclic AMP; 2-Phospho-D-glycerate; beta-D-Fructose 2,6-bisphosphate; alpha-D-Glucose 6-phosphate; beta-D-Glucose 6-phosphate; D-myo-Inositol 1,4,5-trisphosphate

[Related pathways]
Glycolysis / Gluconeogenesis; Citrate cycle (TCA cycle); Fatty acid biosynthesis; Oxidative phosphorylation; Calcium signaling pathway; cAMP signaling pathway; FoxO signaling pathway; Insulin signaling pathway
